XMP biosynthesis via de novo pathway in Caulobacter mirabilis

Class: Purine metabolism. Proteins placed by automatic annotation (unreviewed entries).

Sub-pathway: XMP from IMP
Step 1 of 1: IMP dehydrogenase (EC 1.1.1.205). Genes: guaB (CSW64_13695, A0A2D2AZF3)
  IMP + NAD(+) + H2O = XMP + NADH + H(+) [RHEA:11708]
